Hexose metabolism in Flavobacterium pallidum

Class: Carbohydrate metabolism. Proteins placed by automatic annotation (unreviewed entries).

Member: aldose 1-epimerase (EC 5.1.3.3). Genes: HYN49_05190 (A0A2S1SG14)
  alpha-D-glucose = beta-D-glucose [RHEA:10264]
